LPERR01G08840 targets
Leersia perrieri, PlantRegMap

Method: promoter motif matches that lie in conserved elements or pass the FunTFBS conservation filter

Targets with a functional binding site (FunTFBS) (18):
LPERR01G16250, LPERR01G31010, LPERR02G25540, LPERR02G25550, LPERR03G02740, LPERR03G02750, LPERR03G25520, LPERR03G28680, LPERR03G28690, LPERR05G00050, LPERR05G07750, LPERR07G01510, LPERR07G10870, LPERR07G15050, LPERR08G00670, LPERR09G10780, LPERR11G02710, LPERR11G19340

Targets with a motif in a conserved element (24):
LPERR01G03900, LPERR01G34830, LPERR02G01040, LPERR02G24870, LPERR02G24880, LPERR03G15560, LPERR03G19640, LPERR03G31140, LPERR03G31720, LPERR04G07450, LPERR04G13790, LPERR04G15250, LPERR04G16160, LPERR04G26330, LPERR05G16740, LPERR06G10840, LPERR07G00360, LPERR08G03110, LPERR08G03600, LPERR08G10700, LPERR09G10440, LPERR10G06410, LPERR10G12990, LPERR12G13640
